Carbohydrate-active enzymes of one genome, by CAZy family (locus or protein name [GenBank protein]).
Glycoside Hydrolases (GH) in 17 proteins; GlycosylTransferases (GT) in 24 proteins; Carbohydrate Esterases (CE) in 4 proteins; Carbohydrate-Binding Modules (CBM) in 4 proteins

GH3 (1): BJAB0715_00533 [AGQ05179.1]
GH23 (4): BJAB0715_03377 [AGQ08023.1]; BJAB0715_03029 [AGQ07675.1]; BJAB0715_00224 [AGQ04870.1]; BJAB0715_03032 [AGQ07678.1]
GH23+CBM50+CBM50+CBM50+CBM50+CBM50+CBM50+CBM50+CBM50 (1): BJAB0715_01241 [AGQ05887.1]
GH24 (1): BJAB0715_02444 [AGQ07090.1]
GH25 (1): BJAB0715_00233 [AGQ04879.1]
GH33 (1): BJAB0715_02370 [AGQ07016.1]
GH103 (2): BJAB0715_00040 [AGQ04686.1]; BJAB0715_02720 [AGQ07366.1]
GH108 (3): BJAB0715_02353 [AGQ06999.1]; BJAB0715_01215 [AGQ05861.1]; BJAB0715_01389 [AGQ06035.1]
GHnc (2): BJAB0715_02934 [AGQ07580.1]; BJAB0715_02721 [AGQ07367.1]
GT2 (6): BJAB0715_03303 [AGQ07949.1]; BJAB0715_01053 [AGQ05699.1]; BJAB0715_02545 [AGQ07191.1]; BJAB0715_02878 [AGQ07524.1]; BJAB0715_02628 [AGQ07274.1]; BJAB0715_02996 [AGQ07642.1]
GT4 (5): BJAB0715_00535 [AGQ05181.1]; BJAB0715_00107 [AGQ04753.1]; BJAB0715_00469 [AGQ05115.1]; BJAB0715_00103 [AGQ04749.1]; BJAB0715_03302 [AGQ07948.1]
GT19 (1): BJAB0715_01882 [AGQ06528.1]
GT20 (1): BJAB0715_00795 [AGQ05441.1]
GT25 (1): BJAB0715_03300 [AGQ07946.1]
GT28 (1): BJAB0715_03717 [AGQ08363.1]
GT30 (1): BJAB0715_03692 [AGQ08338.1]
GT32 (1): BJAB0715_03296 [AGQ07942.1]
GT51 (3): BJAB0715_01101 [AGQ05747.1]; BJAB0715_02683 [AGQ07329.1]; BJAB0715_03552 [AGQ08198.1]
GT52 (1): BJAB0715_00102 [AGQ04748.1]
GT83 (1): BJAB0715_02998 [AGQ07644.1]
GT119 (2): BJAB0715_02719 [AGQ07365.1]; BJAB0715_00294 [AGQ04940.1]
CE4 (2): BJAB0715_03732 [AGQ08378.1]; BJAB0715_02546 [AGQ07192.1]
CE4+GH153 (1): BJAB0715_01052 [AGQ05698.1]
CE11 (1): BJAB0715_03711 [AGQ08357.1]
CBM50 (3): BJAB0715_02819 [AGQ07465.1]; BJAB0715_00812 [AGQ05458.1]; BJAB0715_00212 [AGQ04858.1]

Name of this entry: Acinetobacter baumannii BJAB0715.